Organism: Rattus norvegicus (translated from human by orthology)

Regulation collected from pathway and interaction resources:
1. Signalling regulators without a cited paper, each acts on [this gene product]: Prkd2 [PhosphoPoint]
2. A6IUK8 regulates transcription of [this gene product] [HTRIdb; PMID 21245298]
3. Binding partners, no direction known: Apc [SPIKE; PMID 20936779]

Target: Atosa
Identifier: A0A8I5ZMC3